Organism: Flavobacterium album. Proteins placed by automatic annotation (unreviewed entries).

Member: phosphatidylglycerol--prolipoprotein diacylglyceryl transferase (EC 2.5.1.145). Genes: lgt (HYN59_09700, A0A2S1R2T7)
  L-cysteinyl-[prolipoprotein] + a 1,2-diacyl-sn-glycero-3-phospho-(1'-sn-glycerol) = an S-1,2-diacyl-sn-glyceryl-L-cysteinyl-[prolipoprotein] + sn-glycerol 1-phosphate + H(+) [RHEA:56712]

Pathway: lipoprotein biosynthesis (diacylglyceryl transfer) (protein modification) in Flavobacterium album.
